A KEGG organism pathway
Organism: Marinomonas arctica (Prokaryotes > Bacteria > other Gammaproteobacteria > Marinomonas)
Derived from the reference map by orthology, which does not show that the pathway is active here.

Reactions
  Demethylphosphinothricin => N-Acetyldemethylphosphinothricin. Demethylphosphinothricin + Acetyl-CoA <=> N-Acetyldemethylphosphinothricin + CoA (R08871, EC 2.3.1.183). Catalysed by phosphinothricin acetyltransferase: IBG28_02175.
  L-Phosphinothricin => N-Acetylphosphinothricin. Acetyl-CoA + L-Phosphinothricin <=> CoA + N-Acetylphosphinothricin (R08938, EC 2.3.1.183). Catalysed by phosphinothricin acetyltransferase: IBG28_02175.

The pathway described above: Phosphonate and phosphinate metabolism - Marinomonas arctica
KEGG pathway mard00440
Class: Metabolism > Metabolism of other amino acids
